AMP biosynthesis via salvage pathway in Flavobacterium endophyticum

Class: Purine metabolism. Proteins placed by automatic annotation (unreviewed entries).

Sub-pathway: AMP from ADP
Step 1 of 1: adenylate kinase (EC 2.7.4.3). Genes: adk (CLV94_2568, A0A495MB34)
  AMP + ATP = 2 ADP [RHEA:12973]

Sub-pathway: AMP from adenine
Step 1 of 1: adenine phosphoribosyltransferase (EC 2.4.2.7). Genes: apt (CLV94_2169, A0A495MEU5)
  AMP + diphosphate = 5-phospho-alpha-D-ribose 1-diphosphate + adenine [RHEA:16609]
